Organism: Actinopolyspora mortivallis. Proteins placed by automatic annotation (unreviewed entries).

Sub-pathway: 2-hydroxy-3-oxobutyl phosphate from D-ribulose 5-phosphate
Step 1 of 1: 3,4-dihydroxy-2-butanone-4-phosphate synthase (EC 4.1.99.12); GTP cyclohydrolase II (EC 3.5.4.25). Genes: ribBA (CEP50_01395, A0A2T0H242)
  D-ribulose 5-phosphate = (2S)-2-hydroxy-3-oxobutyl phosphate + formate + H(+) [RHEA:18457]
  GTP + 4 H2O = 2,5-diamino-6-hydroxy-4-(5-phosphoribosylamino)-pyrimidine + formate + 2 phosphate + 3 H(+) [RHEA:23704]

Sub-pathway: 5-amino-6-(D-ribitylamino)uracil from GTP
Step 2 of 4: diaminohydroxyphosphoribosylaminopyrimidine deaminase (EC 3.5.4.26); 5-amino-6-(5-phosphoribosylamino)uracil reductase (EC 1.1.1.193). Genes: ribD (CEP50_01385, A0A2T0H1G0)
  2,5-diamino-6-hydroxy-4-(5-phosphoribosylamino)-pyrimidine + H2O + H(+) = 5-amino-6-(5-phospho-D-ribosylamino)uracil + NH4(+) [RHEA:21868]
  5-amino-6-(5-phospho-D-ribitylamino)uracil + NADP(+) = 5-amino-6-(5-phospho-D-ribosylamino)uracil + NADPH + H(+) [RHEA:17845]

Sub-pathway: riboflavin from 2-hydroxy-3-oxobutyl phosphate and 5-amino-6-(D-ribitylamino)uracil
Step 1 of 2: 6,7-dimethyl-8-ribityllumazine synthase (EC 2.5.1.78). Genes: ribH (CEP50_01400, A0A2T0H1H0)
  (2S)-2-hydroxy-3-oxobutyl phosphate + 5-amino-6-(D-ribitylamino)uracil = 6,7-dimethyl-8-(1-D-ribityl)lumazine + phosphate + 2 H2O + H(+) [RHEA:26152]

Pathway: riboflavin biosynthesis (cofactor biosynthesis) in Actinopolyspora mortivallis.
